# Prostate cancer - Macrotis lagotis (bilby)
KEGG pathway mlao05215
Organism: Macrotis lagotis (bilby) (Eukaryotes > Animals > Mammals > other Metatheria)
Genes are placed on KEGG's reference pathway by orthology. The organism may not use every step.
Only part of this genome's gene assignments is listed here.
Class: Human Diseases > Cancer: specific types

Prostate cancer constitutes a major health problem in Western countries. It is the most frequently diagnosed cancer among men and the second leading cause of male cancer deaths. The identification of key molecular alterations in prostate-cancer cells implicates carcinogen defenses (GSTP1), growth-factor-signaling pathways (NKX3.1, PTEN, and p27), and androgens (AR) as critical determinants of the phenotype of prostate-cancer cells. Glutathione S-transferases (GSTP1) are detoxifying enzymes. Cells of prostatic intraepithelial neoplasia, devoid of GSTP1, undergo genomic damage mediated by carcinogens. NKX3.1, PTEN, and p27 regulate the growth and survival of prostate cells in the normal prostate. Inadequate levels of PTEN and NKX3.1 lead to a reduction in p27 levels and to increased proliferation and decreased apoptosis. Androgen receptor (AR) is a transcription factor that is normally activated by its androgen ligand. During androgen withdrawal therapy, the AR signal transduction pathway also could be activated by amplification of the AR gene, by AR gene mutations, or by altered activity of AR coactivators. Through these mechanisms, tumor cells lead to the emergence of androgen-independent prostate cancer.

Interactions and regulation (reference wiring, genes placed by orthology)
* GSTP1 has lost its interaction with 2-Amino-1-methyl-6-phenylimidazo[4,5-b]pyridine.
* CDKN1B has lost its interaction with the complex of CDK2 + CCNE2/CCNE1.
* The complex of CDK2 + CCNE2/CCNE1 phosphorylates RB1.
* PTEN has lost its interaction with Phosphatidylinositol-3,4,5-trisphosphate.
* NKX3-1 has lost its interaction with AKT1/AKT2/AKT3.
* AKT1/AKT2/AKT3 activates MDM2, CHUK/IKBKB/IKBKG and MTOR by phosphorylation.
* AKT1/AKT2/AKT3 inhibits CASP9, BAD, FOXO1, CDKN1A, CDKN1B and GSK3B by phosphorylation.
* CHUK/IKBKB/IKBKG phosphorylates NFKBIA.
* MDM2 inhibits TP53.
* GSK3B inhibits ATF4 group (ATF4, CREB1, CREB5, CREB3L2, CREB3, CREB3L3, CREB3L4, CREB3L1) and CTNNB1 by phosphorylation.
* ATF4 group inhibits CREBBP/EP300.
* CREBBP/EP300 has lost its interaction with TP53.
* CTNNB1 inhibits CREBBP/EP300.
* CTNNB1 activates TCF7/TCF7L2/LEF1.
* TCF7/TCF7L2/LEF1 induces expression of CCND1.
* E2F1/E2F2/E2F3 dissociates from RB1.
* EGF group (EGF, PDGFA, PDGFB, INS, PDGFD, PDGFC, IGF1, TGFA) activates EGFR group (EGFR, FGFR1, PDGFRA, ERBB2, INSRR, IGF1R, PDGFRB, FGFR2).
* EGFR group activates PIK3CA group (PIK3CA, PIK3CB, PIK3CD, PIK3R1, PIK3R2, PIK3R3) and GRB2.
* PIK3CA group activates PDPK1 and AKT1/AKT2/AKT3 via Phosphatidylinositol-3,4,5-trisphosphate.
* PDPK1 activates AKT1/AKT2/AKT3 by phosphorylation.
* GRB2 activates SOS1/SOS2.
* SOS1/SOS2 activates HRAS/KRAS/NRAS.
* HRAS/KRAS/NRAS activates BRAF/RAF1/ARAF.
* BRAF/RAF1/ARAF activates MAP2K1/MAP2K2/141522752 [MAP2K1] by phosphorylation.
* MAP2K1/MAP2K2/141522752 [MAP2K1] activates MAPK3/MAPK1 by phosphorylation.
* NFKB1/RELA dissociates from NFKBIA.
* NFKB1/RELA induces expression of BCL2.
* Dihydrotestosterone activates HSP90AA1 group (HSP90AA1, HSP90AB1, HSP90B1, 141509472 [HSP90A]).
* Testosterone activates HSP90AA1 group.
* Progesterone/Flutamide/Estradiol-17beta activates HSP90AA1 group.

Genes
* PIK3CA (141490744): phosphatidylinositol-4,5-bisphosphate 3-kinase catalytic subunit alpha/beta/delta [K00922; EC 2.7.1.153]
* PIK3CB (141507321): phosphatidylinositol-4,5-bisphosphate 3-kinase catalytic subunit alpha/beta/delta [K00922; EC 2.7.1.153]
* PIK3CD (141509177): phosphatidylinositol-4,5-bisphosphate 3-kinase catalytic subunit alpha/beta/delta [K00922; EC 2.7.1.153]
* PTEN (141520605): phosphatidylinositol-3,4,5-trisphosphate 3-phosphatase and dual-specificity protein phosphatase PTEN [K01110; EC 3.1.3.16, 3.1.3.48, 3.1.3.67]
* PLAT (141504192): tissue plasminogen activator [K01343; EC 3.4.21.68]
* 141504195: tissue plasminogen activator [K01343; EC 3.4.21.68]
* 141508181: matrix metalloproteinase-3 (stromelysin 1, progelatinase) [K01394; EC 3.4.24.17]
* CTNNB1 (141494556): catenin beta 1 [K02105]
* BAD (141518845): Bcl-2-antagonist of cell death [K02158]
* BCL2 (141500619): apoptosis regulator Bcl-2 [K02161]
* CDK2 (141515115): cyclin-dependent kinase 2 [K02206; EC 2.7.11.22]
* NFKB1 (141517302): nuclear factor NF-kappa-B p105 subunit [K02580]
* TCF7 (141506624): transcription factor 7 [K02620]
* PIK3R1 (141498262): phosphoinositide-3-kinase regulatory subunit alpha/beta/delta [K02649]
* PIK3R2 (141501125): phosphoinositide-3-kinase regulatory subunit alpha/beta/delta [K02649]
* PIK3R3 (141512534): phosphoinositide-3-kinase regulatory subunit alpha/beta/delta [K02649]
* HRAS (141518566): GTPase HRas [K02833]
* GSK3B (141507171): glycogen synthase kinase 3 beta [K03083; EC 2.7.11.26]
* SOS1 (141500800): son of sevenless [K03099]
* SOS2 (141506565): son of sevenless [K03099]
* HSP90AA1 (141506380): molecular chaperone HtpG [K04079]
* 141509472: molecular chaperone HtpG [K04079]
* HSP90AB1 (141523680): molecular chaperone HtpG [K04079]
* EGF (141517562): epidermal growth factor [K04357]
* PDGFA (141502628): platelet-derived growth factor subunit A [K04359]
* EGFR (141496130): epidermal growth factor receptor [K04361; EC 2.7.10.1]
* FGFR1 (141503825): fibroblast growth factor receptor 1 [K04362; EC 2.7.10.1]
* PDGFRA (141517927): platelet-derived growth factor receptor alpha [K04363; EC 2.7.10.1]
* GRB2 (141514095): growth factor receptor-bound protein 2 [K04364]
* BRAF (141492855): B-Raf proto-oncogene serine/threonine-protein kinase [K04365; EC 2.7.11.1]
* RAF1 (141496234): RAF proto-oncogene serine/threonine-protein kinase [K04366; EC 2.7.11.1]
* MAP2K1 (141521659): mitogen-activated protein kinase kinase 1 [K04368; EC 2.7.12.2]
* 141522752: mitogen-activated protein kinase kinase 1 [K04368; EC 2.7.12.2]
* MAP2K2 (141500645): mitogen-activated protein kinase kinase 2 [K04369; EC 2.7.12.2]
* MAPK3 (141495705): mitogen-activated protein kinase 1/3 [K04371; EC 2.7.11.24]
* MAPK1 (141502056): mitogen-activated protein kinase 1/3 [K04371; EC 2.7.11.24]
* ATF4 (141515428): cyclic AMP-dependent transcription factor ATF-4 [K04374]
* CASP9 (141509111): caspase 9 [K04399; EC 3.4.22.62]
* TP53 (141514581): tumor protein p53 [K04451]
* AKT1 (141506437): RAC serine/threonine-protein kinase [K04456; EC 2.7.11.1]
* AKT2 (141509479): RAC serine/threonine-protein kinase [K04456; EC 2.7.11.1]
* AKT3 (141513246): RAC serine/threonine-protein kinase [K04456; EC 2.7.11.1]
* CHUK (141520783): inhibitor of nuclear factor kappa-B kinase subunit alpha [K04467; EC 2.7.11.10]
* TCF7L2 (141521273): transcription factor 7-like 2 [K04491]
* LEF1 (141517576): lymphoid enhancer-binding factor 1 [K04492]
* CREBBP (141495488): E1A/CREB-binding protein [K04498; EC 2.3.1.48]
* EP300 (141515443): E1A/CREB-binding protein [K04498; EC 2.3.1.48]
* CCND1 (141518657): G1/S-specific cyclin-D1 [K04503]
* INS (141516584): insulin [K04526]
* GRM5 (141508449): metabotropic glutamate receptor 5 [K04604]
* NFKBIA (141506536): NF-kappa-B inhibitor alpha [K04734]
* RELA (141518767): transcription factor p65 [K04735]
* ERBB2 (141513829): receptor tyrosine-protein kinase erbB-2 [K05083; EC 2.7.10.1]
* INSRR (141513411): insulin receptor-related receptor [K05086; EC 2.7.10.1]
* IGF1R (141521535): insulin-like growth factor 1 receptor [K05087; EC 2.7.10.1]
* PDGFRB (141506145): platelet-derived growth factor receptor beta [K05089; EC 2.7.10.1]
* FGFR2 (141521202): fibroblast growth factor receptor 2 [K05093; EC 2.7.10.1]
* PDGFD (141508188): platelet derived growth factor C/D [K05450]
* PDGFC (141517750): platelet derived growth factor C/D [K05450]
* IGF1 (141515280): insulin-like growth factor 1 [K05459]
* CREB1 (141491015): cyclic AMP-responsive element-binding protein 1 [K05870]
* PDPK1 (141495533): 3-phosphoinositide dependent protein kinase-1 [K06276; EC 2.7.11.1]
* RB1 (141508468): retinoblastoma-associated protein [K06618]
* E2F3 (141502290): transcription factor E2F3 [K06620]
* CDKN1B (141493351): cyclin-dependent kinase inhibitor 1B [K06624]
* CDKN1A (141523321): cyclin-dependent kinase inhibitor 1A [K06625]
* CCNE2 (141497575): G1/S-specific cyclin-E1 [K06626]
* CCNE1 (141505538): G1/S-specific cyclin-E1 [K06626]
* MDM2 (141514928): E3 ubiquitin-protein ligase Mdm2 [K06643; EC 2.3.2.27]
* FOXO1 (141508526): forkhead box protein O1 [K07201]
* MTOR (141509153): serine/threonine-protein kinase mTOR [K07203; EC 2.7.11.1]
* IKBKB (141504197): inhibitor of nuclear factor kappa-B kinase subunit beta [K07209; EC 2.7.11.10]
* IKBKG (141500687): inhibitor of nuclear factor kappa-B kinase subunit gamma [K07210]
* KRAS (141493218): GTPase KRas [K07827]
* NRAS (141488434): GTPase NRas [K07828]
* TGFA (141503061): transforming growth factor, alpha [K08774]
* ARAF (141497907): A-Raf proto-oncogene serine/threonine-protein kinase [K08845; EC 2.7.11.1]
* CREB5 (141494410): cyclic AMP-responsive element-binding protein 5 [K09047]
* CREB3L2 (141492890): cyclic AMP-responsive element-binding protein 3 [K09048]
* CREB3 (141495172): cyclic AMP-responsive element-binding protein 3 [K09048]
* CREB3L3 (141500643): cyclic AMP-responsive element-binding protein 3 [K09048]
* CREB3L4 (141513520): cyclic AMP-responsive element-binding protein 3 [K09048]
* CREB3L1 (141518494): cyclic AMP-responsive element-binding protein 3 [K09048]
* ZEB1 (141492620): zinc finger homeobox protein 1 [K09299]
* NKX3-1 (141494240): homeobox protein Nkx-3.1 [K09348]
* E2F2 (141508999): transcription factor E2F2 [K09389]
* ERG (141506860): transcriptional regulator ERG [K09435]
* HSP90B1 (141515289): heat shock protein 90kDa beta [K09487]
* TMPRSS2 (141506771): transmembrane protease serine 2 [K09633; EC 3.4.21.122]
* SRD5A2 (141504576): 3-oxo-5-alpha-steroid 4-dehydrogenase 2 [K12344; EC 1.3.1.22]
* 141508452: glutamate carboxypeptidase II (folate hydrolase 1) [K14592; EC 3.4.17.21]
* SLC19A1 (141489163): solute carrier family 19 (folate transporter), member 1 [K14609]
* SLC46A1 (141488730): MFS transporter, PCFT/HCP family, solute carrier family 46 (folate transporter), member 1 [K14613]
* ETV5 (141488995): ets translocation variant 5 [K15593]
* PDGFB (141515418): platelet-derived growth factor subunit B [K17386]
* E2F1 (141505884): transcription factor E2F1 [K17454]
* GSTP1 (141516619): glutathione S-transferase P [K23790; EC 2.5.1.18]
